Lipoprotein biosynthesis (signal peptide cleavage) in Dyadobacter fermentans DSM 18053

Class: Protein modification. Proteins placed by automatic annotation (unreviewed entries).

Other members. Genes: lspA (Dfer_4392, C6W219), lspA (Dfer_1207, C6W596)
